A KEGG organism pathway
Organism: Allocoleopsis franciscana (Prokaryotes > Bacteria > Cyanobacteriota > Allocoleopsis)
Genes are placed on KEGG's reference pathway by orthology. The organism may not use every step.

Genes:
* Mic7113_6187: ribosomal protein S1 [K02945]
* Mic7113_5176: ribosomal protein S1 [K02945]
* Mic7113_5601: ribosomal protein S2 [K02967]
* Mic7113_6323: ribosomal protein S3, bacterial type [K02982]
* Mic7113_5121: SSU ribosomal protein S4P [K02986]
* Mic7113_6333: SSU ribosomal protein S5P [K02988]
* Mic7113_3863: ribosomal protein S6 [K02990]
* Mic7113_6223: ribosomal protein S7, bacterial/organelle [K02992]
* Mic7113_6330: ribosomal protein S8 [K02994]
* Mic7113_6347: ribosomal protein S9 [K02996]
* Mic7113_6220: ribosomal protein S10, bacterial/organelle [K02946]
* Mic7113_6342: 30S ribosomal protein S11 [K02948]
* Mic7113_6224: SSU ribosomal protein S12P [K02950]
* Mic7113_6341: SSU ribosomal protein S13P [K02952]
* Mic7113_3716: ribosomal protein S14 [K02954]
* Mic7113_5388: ribosomal protein S15 [K02956]
* Mic7113_4403: ribosomal protein S16 [K02959]
* Mic7113_6326: SSU ribosomal protein S17P [K02961]
* Mic7113_2393: ribosomal protein S18 [K02963]
* Mic7113_6321: SSU ribosomal protein S19P [K02965]
* Mic7113_5561: SSU ribosomal protein S20P [K02968]
* Mic7113_0996: ribosomal protein S21 [K02970]
* Mic7113_2792: ribosomal protein S21 [K02970]
* Mic7113_2702: ribosomal protein S21 [K02970]
* Mic7113_5353: ribosomal protein S21 [K02970]
* Mic7113_1404: ribosomal protein L1 [K02863]
* Mic7113_6320: LSU ribosomal protein L2P [K02886]
* Mic7113_6317: LSU ribosomal protein L3P [K02906]
* Mic7113_6318: 50S ribosomal protein L4, bacterial/organelle [K02926]
* Mic7113_6329: ribosomal protein L5 [K02931]
* Mic7113_6331: LSU ribosomal protein L6P [K02933]
* Mic7113_1402: LSU ribosomal protein L12P [K02935]
* Mic7113_6064: ribosomal protein L7/L12 [K02935]
* Mic7113_6193: ribosomal protein L9 [K02939]
* Mic7113_1403: ribosomal protein L10 [K02864]
* Mic7113_1405: LSU ribosomal protein L11P [K02867]
* Mic7113_6346: LSU ribosomal protein L13P [K02871]
* Mic7113_6327: LSU ribosomal protein L14P [K02874]
* Mic7113_6334: LSU ribosomal protein L15P [K02876]
* Mic7113_6324: LSU ribosomal protein L16P [K02878]
* Mic7113_6344: ribosomal protein L17 [K02879]
* Mic7113_6332: LSU ribosomal protein L18P [K02881]
* Mic7113_1409: ribosomal protein L19 [K02884]
* Mic7113_0738: LSU ribosomal protein L20P [K02887]
* Mic7113_0230: LSU ribosomal protein L21P [K02888]
* Mic7113_6322: LSU ribosomal protein L22P [K02890]
* Mic7113_6319: ribosomal protein L23 [K02892]
* Mic7113_6328: ribosomal protein L24, bacterial/organelle [K02895]
* Mic7113_4088: LSU ribosomal protein L25P [K02897]
* Mic7113_0229: LSU ribosomal protein L27P [K02899]
* Mic7113_5056: LSU ribosomal protein L28P [K02902]
* Mic7113_6325: ribosomal protein L29 [K02904]
* Mic7113_6348: LSU ribosomal protein L31P [K02909]
* Mic7113_5072: LSU ribosomal protein L32P [K02911]
* Mic7113_2394: ribosomal protein L33 [K02913]
* Mic7113_5938: LSU ribosomal protein L34P [K02914]
* Mic7113_0737: LSU ribosomal protein L35P [K02916]
* Mic7113_6340: LSU ribosomal protein L36P [K02919]
* Mic7113_0030: 16S ribosomal RNA [K01977]
* Mic7113_2295: 16S ribosomal RNA [K01977]
* Mic7113_6546: 16S ribosomal RNA [K01977]
* Mic7113_6389: 16S ribosomal RNA [K01977]
* Mic7113_0028: 23S ribosomal RNA [K01980]
* Mic7113_2294: 23S ribosomal RNA [K01980]
* Mic7113_6387: 23S ribosomal RNA [K01980]
* Mic7113_6547: 23S ribosomal RNA [K01980]
* Mic7113_0027: 5S ribosomal RNA [K01985]
* Mic7113_2293: 5S ribosomal RNA [K01985]
* Mic7113_6386: 5S ribosomal RNA [K01985]
* Mic7113_6548: 5S ribosomal RNA [K01985]

The pathway described above: Ribosome - Allocoleopsis franciscana
KEGG pathway mic03010
Class: Genetic Information Processing > Translation
